Organism: Lupinus albus
Source: MapMan bin assignment (PLAZA 5.0)

Genes assigned to this bin (15):
Lalb_Chr03g0030151, Lalb_Chr04g0259761, Lalb_Chr06g0163231, Lalb_Chr06g0163391, Lalb_Chr06g0167661, Lalb_Chr06g0167671, Lalb_Chr06g0167681, Lalb_Chr06g0167841, Lalb_Chr11g0067621, Lalb_Chr13g0300631, Lalb_Chr14g0366091, Lalb_Chr18g0047201, Lalb_Chr19g0134731, Lalb_Chr21g0310641, Lalb_Chr22g0357051

MapMan bin: Protein homeostasis > autophagy > phagophore expansion > membrane shuttling > ATG9-2-18 membrane-recruiting complex > component ATG18
Identifier: 19.3.3.5.1.3
Parent bin: Protein homeostasis > autophagy > phagophore expansion > membrane shuttling > ATG9-2-18 membrane-recruiting complex
